Thiamine diphosphate biosynthesis in Mycoplasmopsis columbinasalis

Class: Cofactor biosynthesis. Proteins placed by automatic annotation (unreviewed entries).

Member: tRNA uracil 4-sulfurtransferase (EC 2.8.1.4). Genes: thiI (NCTC10184_00026, A0A449B9H4)
  [ThiI sulfur-carrier protein]-S-sulfanyl-L-cysteine + a uridine in tRNA + 2 reduced [2Fe-2S]-[ferredoxin] + ATP + H(+) = [ThiI sulfur-carrier protein]-L-cysteine + a 4-thiouridine in tRNA + 2 oxidized [2Fe-2S]-[ferredoxin] + AMP + diphosphate [RHEA:24176]
  [ThiS sulfur-carrier protein]-C-terminal Gly-Gly-AMP + S-sulfanyl-L-cysteinyl-[cysteine desulfurase] + AH2 = [ThiS sulfur-carrier protein]-C-terminal-Gly-aminoethanethioate + L-cysteinyl-[cysteine desulfurase] + A + AMP + 2 H(+) [RHEA:43340]
